Protein lipoylation via exogenous pathway in Paenibacillus donghaensis

Class: Protein modification. Proteins placed by automatic annotation (unreviewed entries).

Sub-pathway: protein N(6)-(lipoyl)lysine from lipoate
Step 1 of 2: lipoate--protein ligase (EC 6.3.1.20). Genes: B9T62_01450 (A0A2Z2KCC9)
  L-lysyl-[lipoyl-carrier protein] + (R)-lipoate + ATP = N(6)-[(R)-lipoyl]-L-lysyl-[lipoyl-carrier protein] + AMP + diphosphate + H(+) [RHEA:49288]
